Thiamine metabolism in Lactococcus lactis subsp cremoris NZ9000
Subsystem of AGORA2 Lactococcus lactis subsp cremoris NZ9000, a genome-scale metabolic model of Lactococcus lactis subsp cremoris NZ9000, version 2.01. It holds 9 reactions and 9 genes.
Reactions are grouped by the subsystem they have in other AGORA2 strains.

1. tRNA uracil 4-sulfurtransferase (THII)
   Adenylyl-[ThiS protein] + S-sulfanylcysteine-[IscS protein] + NADPH ⇌ AMP + HS-[IscS protein] + NADP+ + Thiocarboxy-[ThiS protein]  (cytoplasm)
   Genes: 746361.3.407_21.peg

2. thiazole phosphate synthesis (THZPSN)
   ATP + L-cysteine + 1-deoxy-D-xylulose 5-phosphate + L-tyrosine → 4-Hydroxy-benzyl alcohol + 4-Methyl-5-(2-phosphoethyl)-thiazole + L-alanine + AMP + CO2 + H2O + H+ + Diphosphate  (cytoplasm)
   Genes: unknown genes and LLNZ_RS10215
   MetaNetX MNXR69971

3. thiamine-phosphate diphosphorylase (TMPPP), EC 2.5.1.3
   2-Methyl-4-amino-5-hydroxymethylpyrimidine diphosphate + 4-Methyl-5-(2-phosphoethyl)-thiazole + H+ → Diphosphate + Thiamin monophosphate  (cytoplasm)
   Genes: LLNZ_RS06160
   MetaNetX MNXR55960

4. Thiamine-phosphate diphosphorylase (TMPPP_1)
   2-Methyl-4-amino-5-hydroxymethylpyrimidine diphosphate + 4-Methyl-5-[2-(phosphonooxy)ethyl]-1,3-thiazole-2-carboxylate + 2 H+ ⇌ CO2 + Diphosphate + Thiamin monophosphate  (cytoplasm)
   Genes: 746361.3.1261_5.peg

5. Thiamin Pyrophosphokinase (Ec 2.7.6.2) (TMDPK)
   ATP + Thiamin → AMP + H+ + Thiamine diphosphate  (cytoplasm)
   Genes: LLNZ_RS10055
   KEGG R00619; MetaNetX MNXR104886

6. thiaminase (TMN), EC 3.5.99.2
   H2O + Thiamin → 4-Amino-5-hydroxymethyl-2-methylpyrimidine + 4-Methyl-5-(2-hydroxyethyl)-thiazole + H+  (cytoplasm)
   Genes: LLNZ_RS09790
   MetaNetX MNXR5106

7. hydroxymethylpyrimidine kinase (ATP) (HMPK1), EC 2.7.1.49
   4-Amino-5-hydroxymethyl-2-methylpyrimidine + ATP → 4-Amino-2-methyl-5-phosphomethylpyrimidine + ADP + H+  (cytoplasm)
   Genes: LLNZ_RS06155
   MetaNetX MNXR2985

8. phosphomethylpyrimidine kinase (PMPK), EC 2.7.4.7
   4-Amino-2-methyl-5-phosphomethylpyrimidine + ATP → 2-Methyl-4-amino-5-hydroxymethylpyrimidine diphosphate + ADP  (cytoplasm)
   Genes: 746361.3.1260_18.peg
   MetaNetX MNXR69768

9. hydroxyethylthiazole kinase (HETZK), EC 2.7.1.50
   4-Methyl-5-(2-hydroxyethyl)-thiazole + ATP → 4-Methyl-5-(2-phosphoethyl)-thiazole + ADP + H+  (cytoplasm)
   Genes: LLNZ_RS06150
   MetaNetX MNXR2946

Genes: LLNZ_RS06150, LLNZ_RS06155, 746361.3.1260_18.peg, 746361.3.407_21.peg, LLNZ_RS10215, LLNZ_RS10055, LLNZ_RS09790, LLNZ_RS06160, 746361.3.1261_5.peg